# Selenocompound metabolism - Natrinema pallidum
KEGG pathway npl00450
Organism: Natrinema pallidum (Prokaryotes > Archaea > Methanobacteriota > Natrinema)
Projected from a reference pathway through KEGG orthologs, so not all of it need apply to this organism.
Class: Metabolism > Metabolism of other amino acids

Reactions
* L-Selenocysteine => L-Alanine + Hydrogen selenide. L-Selenocysteine + Reduced acceptor <=> Hydrogen selenide + L-Alanine + Acceptor (R03599, EC 4.4.1.16). Catalysed by cysteine desulfurase / selenocysteine lyase: FGF80_16810.
* Se-Methyl-L-selenocysteine => Methaneselenol. Se-Methyl-L-selenocysteine + H2O <=> Pyruvate + Ammonia + Methaneselenol (R09366, EC 4.4.1.1). Catalysed by cystathionine gamma-lyase: FGF80_03375.
* Selenohomocysteine => L-Selenomethionine. Selenohomocysteine + 5-Methyltetrahydropteroyltri-L-glutamate <=> L-Selenomethionine + Tetrahydropteroyltri-L-glutamate (R09365, EC 2.1.1.14). Catalysed by 5-methyltetrahydropteroyltriglutamate--homocysteine methyltransferase: FGF80_03415, FGF80_03420.
* L-Selenomethionine => Methaneselenol. L-Selenomethionine + H2O <=> Methaneselenol + Ammonia + 2-Oxobutanoate (R04770, EC 4.4.1.1). Catalysed by cystathionine gamma-lyase: FGF80_03375.
* L-Selenomethionine => Selenomethionyl-tRNA(Met). ATP + L-Selenomethionine + tRNA(Met) <=> AMP + Diphosphate + Selenomethionyl-tRNA(Met) (R04773, EC 6.1.1.10). Catalysed by methionyl-tRNA synthetase: metG (FGF80_15115).
* Selenite => Hydrogen selenide. Hydrogen selenide + 3 NADP+ + 3 H2O <=> Selenite + 3 NADPH + 5 H+ (R03596, EC 1.8.1.9). Catalysed by thioredoxin reductase (NADPH): FGF80_04910, FGF80_17710, FGF80_16515, FGF80_03500, FGF80_14325.
* Methylselenic acid => Methaneselenol. 2 NADPH + 2 H+ + Methylselenic acid <=> 2 NADP+ + 2 H2O + Methaneselenol (R09372, EC 1.8.1.9). Catalysed by thioredoxin reductase (NADPH): FGF80_04910, FGF80_17710, FGF80_16515, FGF80_03500, FGF80_14325.
